A KEGG organism pathway
Organism: Microbacterium protaetiae (Prokaryotes > Bacteria > Actinomycetota > Microbacterium)
Projected from a reference pathway through KEGG orthologs, so not all of it need apply to this organism.

Reactions
  L-Tyrosine <=> 3-(4-Hydroxyphenyl)pyruvate. L-Tyrosine + 2-Oxoglutarate <=> 3-(4-Hydroxyphenyl)pyruvate + L-Glutamate (R00734, EC 2.6.1.1, 2.6.1.9). Catalysed by aspartate aminotransferase: ET475_11230; histidinol-phosphate aminotransferase: ET475_05545, ET475_13025.
  2-Hydroxy-5-carboxymethylmuconate semialdehyde <=> 5-Carboxymethyl-2-hydroxymuconate. 2-Hydroxy-5-carboxymethylmuconate semialdehyde + NAD+ + H2O <=> 5-Carboxymethyl-2-hydroxymuconate + NADH + H+ (R04418, EC 1.2.1.60). Catalysed by 5-carboxymethyl-2-hydroxymuconic-semialdehyde dehydrogenase: hpaE (ET475_02120).
  Tyramine => 4-Hydroxyphenylacetaldehyde. Tyramine + H2O + Oxygen <=> 4-Hydroxyphenylacetaldehyde + Ammonia + Hydrogen peroxide (R02382, EC 1.4.3.21). Catalysed by primary-amine oxidase: ET475_01910.
  2-Hydroxyhepta-2,4-dienedioate => 2,4-Dihydroxyhept-2-enedioate. 2-Hydroxyhepta-2,4-dienedioate + H2O <=> 2,4-Dihydroxyhept-2-enedioate (R06897, EC 4.2.1.-). Catalysed by 2-oxo-hept-3-ene-1,7-dioate hydratase: hpaH (ET475_02130).
  2,4-Dihydroxyhept-2-enedioate => Succinate semialdehyde. Succinate semialdehyde + Pyruvate <=> 2,4-Dihydroxyhept-2-enedioate (R01647, EC 4.1.2.52). Catalysed by 4-hydroxy-2-oxoheptanedioate aldolase: ET475_02135.
  Succinate semialdehyde => Succinate. Succinate semialdehyde + NAD+ + H2O <=> Succinate + NADH + H+ (R00713, EC 1.2.1.16). Catalysed by succinate-semialdehyde dehydrogenase / glutarate-semialdehyde dehydrogenase: ET475_11290, ET475_11295.
  Succinate semialdehyde => Succinate. Succinate semialdehyde + NADP+ + H2O <=> Succinate + NADPH + H+ (R00714, EC 1.2.1.16, 1.2.1.79). Catalysed by succinate-semialdehyde dehydrogenase / glutarate-semialdehyde dehydrogenase: ET475_11290, ET475_11295.
  2-Oxohept-3-enedioate => 2,4-Dihydroxyhept-2-enedioate. 2-Oxohept-3-enedioate + H2O <=> 2,4-Dihydroxyhept-2-enedioate (R04132, EC 4.2.1.-). Catalysed by 2-oxo-hept-3-ene-1,7-dioate hydratase: hpaH.
  Dopamine => 3,4-Dihydroxyphenylacetaldehyde. Dopamine + H2O + Oxygen <=> 3,4-Dihydroxyphenylacetaldehyde + Ammonia + Hydrogen peroxide (R04300, EC 1.4.3.21). Catalysed by primary-amine oxidase: ET475_01910.
  3,4-Dihydroxyphenylethyleneglycol <=> 3,4-Dihydroxymandelaldehyde. 3,4-Dihydroxyphenylethyleneglycol + NAD+ <=> 3,4-Dihydroxymandelaldehyde + NADH + H+ (R04880, EC 1.1.1.1). Catalysed by alcohol dehydrogenase, propanol-preferring: ET475_09990, adhP (ET475_11550).

Compounds on the reference map, across all species
Pyruvate; Succinate; L-Tyrosine; Fumarate; Phenol; Acetoacetate; Succinate semialdehyde; 3,4-Dihydroxy-L-phenylalanine; Tyramine; Hydroquinone; Homogentisate; L-Noradrenaline; 2,5-Dihydroxybenzoate; 4-Hydroxyphenylacetate; L-Adrenaline; 4-Coumarate; Dopaquinone; 4-Maleylacetoacetate; 3,5-Diiodo-L-tyrosine; 4-Fumarylacetoacetate; 3,4-Dihydroxyphenylacetate; 3-(4-Hydroxyphenyl)pyruvate; Maleic acid; L-Dopachrome; Thyroxine; Rosmarinate; Maleylpyruvate; N-Methyltyramine; Triiodothyronine; 3-Fumarylpyruvate; 3-Iodo-L-tyrosine; 2-Oxohept-3-enedioate; 4-Chlorophenylacetate; Dopamine; 4-Hydroxyphenylacetaldehyde; (R)-3-(4-Hydroxyphenyl)lactate; 3,4-Dihydroxyphenylacetaldehyde; 3-(3,4-Dihydroxyphenyl)pyruvate; 5-Carboxy-2-oxohept-3-enedioate; 5,6-Dihydroxyindole-2-carboxylate; 5-Carboxymethyl-2-hydroxymuconate; 3-Amino-3-(4-hydroxyphenyl)propanoate; 2-Hydroxy-5-carboxymethylmuconate semialdehyde; 4-(L-Alanin-3-yl)-2-hydroxy-cis,cis-muconate 6-semialdehyde; 5-(L-Alanin-3-yl)-2-hydroxy-cis,cis-muconate 6-semialdehyde; 4-Hydroxyphenylacetyl-CoA; 2-Hydroxy-3-(4-hydroxyphenyl)propenoate; 3,4-Dihydroxyphenylethyleneglycol; 3,4-Dihydroxymandelaldehyde; 5,6-Dihydroxyindole; Indole-5,6-quinone; 3,4-Dihydroxymandelate; 3-Methoxy-4-hydroxyphenylacetaldehyde; Homovanillate; 3-Methoxy-4-hydroxyphenylglycolaldehyde; 3-Methoxy-4-hydroxymandelate; Gentisate aldehyde; 3-Methoxytyramine; L-Metanephrine; L-Normetanephrine; 3-Hydroxyphenylacetate; 3-Methoxy-4-hydroxyphenylethyleneglycol; 4-Hydroxyphenylacetylglutamic acid; p-Hydroxyphenylacetylglycine; 2-Hydroxyhepta-2,4-dienedioate; 2-Carboxy-2,3-dihydro-5,6-dihydroxyindole; 4-Hydroxyphenylethanol; Salidroside; Stizolobate; Stizolobinate; Hordenine; 2,4-Dihydroxyhept-2-enedioate; 3,4-Dihydroxyphenylpropanoate; Cysteinyldopa; Phaeomelanin; Eumelanin; 5,6-Indolequinone-2-carboxylic acid; (R)-3-(3,4-Dihydroxyphenyl)lactate; Atromentin

This pathway is Tyrosine metabolism - Microbacterium protaetiae.
KEGG pathway mprt00350
Class: Metabolism > Amino acid metabolism

Related pathways
  Citrate cycle (TCA cycle); Phenylalanine metabolism; Phenylalanine, tyrosine and tryptophan biosynthesis; Pyruvate metabolism; Butanoate metabolism
